Pathway: Cationic antimicrobial peptide (CAMP) resistance - Leuconostoc kimchii
KEGG pathway lki01503
Organism: Leuconostoc kimchii (Prokaryotes > Bacteria > Bacilli > Leuconostoc)
The steps and any description are KEGG's general ones. This genome's genes are matched to them by orthology.
Only part of this genome's gene assignments is listed here.
Class: Human Diseases > Drug resistance: antimicrobial

Cationic antimicrobial peptides (CAMPs) play an important role in host defense against microbial infection and are key components of the innate immune response. These are found among all classes of life ranging from prokaryotes to humans. In addition to the natural peptides, thousands of synthetic variants have been produced. CAMPs weaken the integrity of the bacterial inner and outer membranes and subsequently kill bacterial cells. On the other hand, bacteria have developed a number of mechanisms against CAMPs. These resistance mechanisms include decreased affinity to CAMPs by substitution of anionic cell surface constituents with cationic molecules; biosynthesis and crosslinking of cell envelope components; external trapping mechanisms that bind or neutralize the CAMPs by direct secretion of proteins, or the release of CAMPs binding molecules from the host cell surface; membrane efflux pumps; and production of peptidases.

[Interactions and regulation (reference wiring, genes placed by orthology)]
- LKI_08425 [dltD] binds LKI_08415 [dltB].
- LKI_08420 [dltC] binds D-Alanine.

[Genes]
- LKI_09925: N-acetylmuramoyl-L-alanine amidase [K01448; EC 3.5.1.28]
- LKI_08410: D-alanine--poly(phosphoribitol) ligase subunit 1 [K03367; EC 6.1.1.13]
- LKI_08415: membrane protein involved in D-alanine export [K03739]
- LKI_08425: D-alanine transfer protein [K03740]
- LKI_02055: peptidyl-prolyl cis-trans isomerase A (cyclophilin A) [K03767; EC 5.2.1.8]
- LKI_04540: serine protease HtrA [K04771; EC 3.4.21.107]
- LKI_07085: serine protease do-like HtrA [K04771; EC 3.4.21.107]
- LKI_08420: D-alanine--poly(phosphoribitol) ligase subunit 2 [K14188; EC 6.1.1.13]
